# Citrate cycle (TCA cycle) - Chlorobium phaeovibrioides
KEGG pathway pvi00020
Organism: Chlorobium phaeovibrioides (Prokaryotes > Bacteria > Chlorobiota > Chlorobium)
The steps and any description are KEGG's general ones. This genome's genes are matched to them by orthology.
Class: Metabolism > Carbohydrate metabolism

The citrate cycle (TCA cycle, Krebs cycle) is an important aerobic pathway for the final steps of the oxidation of carbohydrates and fatty acids. The cycle starts with acetyl-CoA, the activated form of acetate, derived from glycolysis and pyruvate oxidation for carbohydrates and from beta oxidation of fatty acids. The two-carbon acetyl group in acetyl-CoA is transferred to the four-carbon compound of oxaloacetate to form the six-carbon compound of citrate. In a series of reactions two carbons in citrate are oxidized to CO2 and the reaction pathway supplies NADH for use in the oxidative phosphorylation and other metabolic processes. The pathway also supplies important precursor metabolites including 2-oxoglutarate. At the end of the cycle the remaining four-carbon part is transformed back to oxaloacetate. According to the genome sequence data, many organisms seem to lack genes for the full cycle, but contain genes for specific segments.

## Citrate cycle (TCA cycle, Krebs cycle) (module M00009, complete in this genome)
1) Acetyl-CoA + Oxaloacetate <=> Citrate. Citrate + CoA <=> Acetyl-CoA + H2O + Oxaloacetate (R00351, EC 2.3.3.1). Catalysed by citrate synthase: Cvib_0401.
2) Citrate <=> Isocitrate. Citrate <=> cis-Aconitate + H2O (R01325, EC 4.2.1.3). Catalysed by aconitate hydratase 2 / 2-methylisocitrate dehydratase: Cvib_0598. Then: Isocitrate <=> cis-Aconitate + H2O (R01900, EC 4.2.1.3). Catalysed by aconitate hydratase 2 / 2-methylisocitrate dehydratase: Cvib_0598. Alternatively: Citrate <=> Isocitrate (R01324, EC 4.2.1.3). Catalysed by aconitate hydratase 2 / 2-methylisocitrate dehydratase: Cvib_0598.
3) Isocitrate => 2-Oxoglutarate. Isocitrate + NADP+ <=> Oxalosuccinate + NADPH + H+ (R01899, EC 1.1.1.42). Catalysed by isocitrate dehydrogenase: Cvib_0507. Then: Oxalosuccinate <=> 2-Oxoglutarate + CO2 (R00268, EC 1.1.1.42). Catalysed by isocitrate dehydrogenase: Cvib_0507. Alternatively: Isocitrate + NADP+ <=> 2-Oxoglutarate + CO2 + NADPH + H+ (R00267, EC 1.1.1.42). Catalysed by isocitrate dehydrogenase: Cvib_0507.
4) 2-Oxoglutarate + Enzyme N6-(lipoyl)lysine => [Dihydrolipoyllysine-residue succinyltransferase] S-succinyldihydrolipoyllysine. Reaction R00621 then R03316 or R01700. No gene is listed for this step.
5) [Dihydrolipoyllysine-residue succinyltransferase] S-succinyldihydrolipoyllysine <=> Succinyl-CoA + Enzyme N6-(dihydrolipoyl)lysine. Reaction R02570. No gene is listed for this step.
6) Enzyme N6-(dihydrolipoyl)lysine <=> Enzyme N6-(lipoyl)lysine. Enzyme N6-(dihydrolipoyl)lysine + NAD+ <=> Enzyme N6-(lipoyl)lysine + NADH + H+ (R07618, EC 1.8.1.4). Catalysed by dihydrolipoyl dehydrogenase: Cvib_1060.
  Alternative to steps 4-5: 2-Oxoglutarate <=> Succinyl-CoA. 2 Reduced ferredoxin + Succinyl-CoA + CO2 + 2 H+ <=> 2 Oxidized ferredoxin + 2-Oxoglutarate + CoA (R01197, EC 1.2.7.11, 1.2.7.3). Catalysed by 2-oxoglutarate/2-oxoacid ferredoxin oxidoreductase subunit alpha: Cvib_1597; 2-oxoglutarate/2-oxoacid ferredoxin oxidoreductase subunit beta: Cvib_1598.
7) Succinyl-CoA <=> Succinate. ATP + Succinate + CoA <=> ADP + Orthophosphate + Succinyl-CoA (R00405, EC 6.2.1.5). Catalysed by succinyl-CoA synthetase alpha subunit: Cvib_1529; succinyl-CoA synthetase beta subunit: Cvib_0553.
8) Succinate <=> Fumarate. Quinone + Succinate <=> Hydroquinone + Fumarate (R02164, EC 1.3.5.1). Catalysed by succinate dehydrogenase flavoprotein subunit: Cvib_1638, Cvib_1722; succinate dehydrogenase iron-sulfur subunit: Cvib_1637, Cvib_1721; succinate dehydrogenase cytochrome b subunit: Cvib_1636, Cvib_1723.
9) Fumarate <=> (S)-Malate. (S)-Malate <=> Fumarate + H2O (R01082, EC 4.2.1.2). Catalysed by fumarate hydratase, class I: Cvib_1020.
10) (S)-Malate <=> Oxaloacetate. (S)-Malate + NAD+ <=> Oxaloacetate + NADH + H+ (R00342, EC 1.1.1.37). Catalysed by malate dehydrogenase: Cvib_1331.

## Further reactions
  Pyruvate <=> Acetyl-CoA. 2 Reduced ferredoxin + Acetyl-CoA + CO2 + 2 H+ <=> 2 Oxidized ferredoxin + Pyruvate + CoA (R01196, EC 1.2.7.1, 1.2.7.11). Catalysed by 2-oxoglutarate/2-oxoacid ferredoxin oxidoreductase subunit alpha: Cvib_1597; 2-oxoglutarate/2-oxoacid ferredoxin oxidoreductase subunit beta: Cvib_1598; pyruvate-ferredoxin/flavodoxin oxidoreductase: Cvib_1407.
  Acetyl-CoA + Oxaloacetate <=> Citrate. ATP + Citrate + CoA <=> ADP + Orthophosphate + Acetyl-CoA + Oxaloacetate (R00352, EC 2.3.3.8). Catalysed by ATP-citrate lyase alpha-subunit: Cvib_0866; ATP-citrate lyase beta-subunit: Cvib_0867.
  Oxaloacetate => Phosphoenolpyruvate. GTP + Oxaloacetate <=> GDP + Phosphoenolpyruvate + CO2 (R00431, EC 4.1.1.32). Catalysed by phosphoenolpyruvate carboxykinase (GTP): Cvib_0027.
  Oxaloacetate => Phosphoenolpyruvate. ITP + Oxaloacetate <=> IDP + Phosphoenolpyruvate + CO2 (R00726, EC 4.1.1.32). Catalysed by phosphoenolpyruvate carboxykinase (GTP): Cvib_0027.
  Pyruvate => Oxaloacetate. ATP + Pyruvate + HCO3- <=> ADP + Orthophosphate + Oxaloacetate (R00344, EC 6.4.1.1). Catalysed by pyruvate carboxylase subunit B: Cvib_1018.

## Compounds on the reference map, across all species
Pyruvate; Acetyl-CoA; 2-Oxoglutarate; Oxaloacetate; Succinate; Thiamin diphosphate; Phosphoenolpyruvate; Succinyl-CoA; Fumarate; (S)-Malate; Citrate; Isocitrate; cis-Aconitate; 2-(alpha-Hydroxyethyl)thiamine diphosphate; Oxalosuccinate; 3-Carboxy-1-hydroxypropyl-ThPP; Enzyme N6-(lipoyl)lysine; Enzyme N6-(dihydrolipoyl)lysine; [Dihydrolipoyllysine-residue succinyltransferase] S-succinyldihydrolipoyllysine; [Dihydrolipoyllysine-residue acetyltransferase] S-acetyldihydrolipoyllysine

## Modules complete in this genome
  Citrate cycle, first carbon oxidation, oxaloacetate => 2-oxoglutarate (M00010)
  Citrate cycle, second carbon oxidation, 2-oxoglutarate => oxaloacetate (M00011)
  Gluconeogenesis, oxaloacetate => fructose-6P (M00003)
  Citrate cycle (TCA cycle, Krebs cycle) (M00009)
  Pyruvate oxidation, pyruvate => acetyl-CoA (M00307)

## Related pathways
  Glycolysis / Gluconeogenesis; Ascorbate and aldarate metabolism; Fatty acid biosynthesis; Oxidative phosphorylation; Arginine biosynthesis; Alanine, aspartate and glutamate metabolism; Valine, leucine and isoleucine degradation; Tyrosine metabolism; D-Amino acid metabolism; Glyoxylate and dicarboxylate metabolism
